Erythritol degradation in Erythrobacter neustonensis

Class: Carbohydrate metabolism. Proteins placed by automatic annotation (unreviewed entries).

Member: L-erythrulose-1-phosphate isomerase (EC 5.3.1.33). Genes: tpiA (A9D12_12495, A0A192D775)
  L-erythrulose 1-phosphate = D-erythrulose 4-phosphate [RHEA:49588]
